Organism: Daucus carota
Source: MapMan bin assignment (PLAZA 5.0)

Genes assigned to this bin (1):
- DCAR_027508

MapMan bin: RNA processing > pre-mRNA splicing > U6-associated LSm accessory ribonucleoprotein complex > component LSm6
Identifier: 16.2.3.6
Parent bin: RNA processing > pre-mRNA splicing > U6-associated LSm accessory ribonucleoprotein complex
